Organism: Thellungiella parvula
Source: TparvulaCyc enzyme list, placed on PMN pathways by enzyme name (computationally predicted pathway/genome database)

Steps:
1. H+ + 2 pyruvate => (S)-2-acetolactate + CO2 (EC 2.2.1.6)
   enzyme: acetolactate synthase, encoded by TP6G27870, TP4G14130, TP5G13420
2. (S)-2-acetolactate + NADPH + H+ => (2R)-2,3-dihydroxy-3-methylbutanoate + NADP+ (EC 1.1.1.86)
   enzyme: (2R)-2,3-dihydroxy-3-methylbutanoate:NADP+ oxidoreductase (isomerizing), encoded by TP5G04260
3. (2R)-2,3-dihydroxy-3-methylbutanoate => 3-methyl-2-oxobutanoate + H2O (EC 4.2.1.9)
   enzyme: 2,3-dihydroxy-isovalerate dehydratase, encoded by TP3G22010
4. L-glutamate + 3-methyl-2-oxobutanoate <=> L-valine + 2-oxoglutarate (EC 2.6.1.42)
   no enzyme is linked to this step in the database

Genes (5): TP6G27870, TP4G14130, TP5G13420, TP5G04260, TP3G22010

Pathway name: L-valine biosynthesis

Identifier: VALSYN-PWY
Pathway class: L-valine Biosynthesis
Part of: superpathway of branched chain amino acid biosynthesis; superpathway of isoleucine and valine biosynthesis
Linked pathways: 3-methyl-2-oxobutanoate -> phosphopantothenate biosynthesis I -> L-alanine biosynthesis I -> L-leucine biosynthesis
Evidence in the reference record: experimental

Summary (from the reference record of this pathway):
All three branched-chain amino acids, leucine, isoleucine and valine, are essential amino acids, which human and animals must obtain from their diet. The biosynthesis pathways in plants are largely inferred from microbial pathways. Valine and leucine are both derived from pyruvate. Their biosynthesis shares the same initial steps. On the other hand, isoleucine is derived from threonine. However, the isoleucine biosynthesis pathway is almost parallel to valine biosynthesis, except for its first step which involves a threonine deaminase. These two pathways share four common enzymes, each enzyme has dual substrate specificity. Many steps in the branched-chain amino acid biosynthesis pathways are commercially significant targets for herbicides. They include threonine deaminase, acetolactate synthase, and ketol-acid reductoisomerase. This pathway occurs in plastids.
